Organism: Prunus persica
Source: PlantRegMap
Method: promoter scan with the factor's binding motif, no further support

Genes with the motif in their promoter (531):
Prupe.1G012200, Prupe.1G018300, Prupe.1G019100, Prupe.1G021100, Prupe.1G030600, Prupe.1G032000, Prupe.1G032800, Prupe.1G035900, Prupe.1G055900, Prupe.1G063300, Prupe.1G071400, Prupe.1G075500, Prupe.1G075900, Prupe.1G077300, Prupe.1G083300, Prupe.1G083400, Prupe.1G102500, Prupe.1G102700, Prupe.1G107700, Prupe.1G115400, Prupe.1G142300, Prupe.1G146600, Prupe.1G150700, Prupe.1G153900, Prupe.1G162700,
Prupe.1G174600, Prupe.1G181800, Prupe.1G184400, Prupe.1G187700, Prupe.1G192900, Prupe.1G196400, Prupe.1G196500, Prupe.1G200200, Prupe.1G203600, Prupe.1G204100, Prupe.1G204700, Prupe.1G204800, Prupe.1G205700, Prupe.1G206800, Prupe.1G222300, Prupe.1G227700, Prupe.1G228200, Prupe.1G232000, Prupe.1G236100, Prupe.1G240400, Prupe.1G241000, Prupe.1G241100, Prupe.1G245400, Prupe.1G246900, Prupe.1G247300,
Prupe.1G249300, Prupe.1G249400, Prupe.1G251000, Prupe.1G255400, Prupe.1G260800, Prupe.1G268100, Prupe.1G268900, Prupe.1G277500, Prupe.1G278800, Prupe.1G285900, Prupe.1G294600, Prupe.1G294700, Prupe.1G301000, Prupe.1G303000, Prupe.1G307700, Prupe.1G309200, Prupe.1G313200, Prupe.1G319000, Prupe.1G336900, Prupe.1G342700, Prupe.1G346400, Prupe.1G369800, Prupe.1G393500, Prupe.1G399600, Prupe.1G405500,
Prupe.1G418300, Prupe.1G421900, Prupe.1G438200, Prupe.1G443200, Prupe.1G452100, Prupe.1G455200, Prupe.1G457200, Prupe.1G460500, Prupe.1G470700, Prupe.1G475400, Prupe.1G476000, Prupe.1G484900, Prupe.1G489000, Prupe.1G490200, Prupe.1G490300, Prupe.1G490700, Prupe.1G491800, Prupe.1G494400, Prupe.1G496900, Prupe.1G500700, Prupe.1G509400, Prupe.1G517700, Prupe.1G520300, Prupe.1G521900, Prupe.1G534100,
Prupe.1G539600, Prupe.1G540800, Prupe.1G544500, Prupe.1G544800, Prupe.1G554600, Prupe.1G559700, Prupe.1G560600, Prupe.1G568200, Prupe.1G571500, Prupe.1G574400, Prupe.1G577400, Prupe.1G588100, Prupe.2G016500, Prupe.2G028600, Prupe.2G029200, Prupe.2G030600, Prupe.2G045800, Prupe.2G051100, Prupe.2G053500, Prupe.2G053600, Prupe.2G059600, Prupe.2G062200, Prupe.2G062300, Prupe.2G066000, Prupe.2G066300,
Prupe.2G068500, Prupe.2G072200, Prupe.2G074400, Prupe.2G078400, Prupe.2G088900, Prupe.2G089000, Prupe.2G089800, Prupe.2G090300, Prupe.2G097600, Prupe.2G099200, Prupe.2G101400, Prupe.2G103100, Prupe.2G108500, Prupe.2G121400, Prupe.2G122700, Prupe.2G130400, Prupe.2G132900, Prupe.2G136900, Prupe.2G137300, Prupe.2G138100, Prupe.2G146700, Prupe.2G151300, Prupe.2G160600, Prupe.2G161800, Prupe.2G162300,
Prupe.2G174700, Prupe.2G180600, Prupe.2G181200, Prupe.2G192300, Prupe.2G192400, Prupe.2G194900, Prupe.2G200900, Prupe.2G227600, Prupe.2G227800, Prupe.2G236900, Prupe.2G243400, Prupe.2G243500, Prupe.2G245300, Prupe.2G263100, Prupe.2G263200, Prupe.2G264200, Prupe.2G266300, Prupe.2G271200, Prupe.2G274600, Prupe.2G277700, Prupe.2G282400, Prupe.2G293500, Prupe.2G296400, Prupe.2G298900, Prupe.2G299800,
Prupe.2G300900, Prupe.2G303300, Prupe.2G305100, Prupe.2G307400, Prupe.2G310100, Prupe.2G313100, Prupe.2G315200, Prupe.2G315500, Prupe.2G317300, Prupe.2G324200, Prupe.3G002600, Prupe.3G011100, Prupe.3G013400, Prupe.3G025900, Prupe.3G035700, Prupe.3G042900, Prupe.3G044500, Prupe.3G047800, Prupe.3G066100, Prupe.3G076600, Prupe.3G076700, Prupe.3G080200, Prupe.3G080800, Prupe.3G081000, Prupe.3G081200,
Prupe.3G093300, Prupe.3G095300, Prupe.3G103100, Prupe.3G105500, Prupe.3G105900, Prupe.3G109000, Prupe.3G109600, Prupe.3G114100, Prupe.3G117800, Prupe.3G120700, Prupe.3G123400, Prupe.3G124400, Prupe.3G124700, Prupe.3G125400, Prupe.3G125900, Prupe.3G133000, Prupe.3G138600, Prupe.3G142400, Prupe.3G142600, Prupe.3G163000, Prupe.3G166100, Prupe.3G173300, Prupe.3G180100, Prupe.3G180900, Prupe.3G183500,
Prupe.3G185800, Prupe.3G188400, Prupe.3G207500, Prupe.3G213000, Prupe.3G216500, Prupe.3G224200, Prupe.3G227500, Prupe.3G228500, Prupe.3G232300, Prupe.3G235600, Prupe.3G235900, Prupe.3G241700, Prupe.3G250600, Prupe.3G254900, Prupe.3G257600, Prupe.3G263600, Prupe.3G263700, Prupe.3G265300, Prupe.3G268500, Prupe.3G288500, Prupe.3G306300, Prupe.3G309000, Prupe.3G311400, Prupe.4G005300, Prupe.4G007100,
Prupe.4G008000, Prupe.4G067600, Prupe.4G070000, Prupe.4G077100, Prupe.4G086500, Prupe.4G088300, Prupe.4G098400, Prupe.4G098500, Prupe.4G103000, Prupe.4G110700, Prupe.4G110900, Prupe.4G120500, Prupe.4G121300, Prupe.4G121800, Prupe.4G121900, Prupe.4G125600, Prupe.4G126500, Prupe.4G135500, Prupe.4G142800, Prupe.4G142900, Prupe.4G150100, Prupe.4G152400, Prupe.4G160300, Prupe.4G169600, Prupe.4G181800,
Prupe.4G182000, Prupe.4G182200, Prupe.4G193200, Prupe.4G196000, Prupe.4G196800, Prupe.4G203000, Prupe.4G203200, Prupe.4G203800, Prupe.4G204100, Prupe.4G205600, Prupe.4G209000, Prupe.4G220800, Prupe.4G228600, Prupe.4G229100, Prupe.4G229200, Prupe.4G230400, Prupe.4G235100, Prupe.4G238400, Prupe.4G242300, Prupe.4G245400, Prupe.4G246200, Prupe.4G255300, Prupe.4G258600, Prupe.4G263200, Prupe.4G265700,
Prupe.4G265900, Prupe.4G280200, Prupe.4G286300, Prupe.4G286700, Prupe.5G000900, Prupe.5G017800, Prupe.5G019600, Prupe.5G019800, Prupe.5G021600, Prupe.5G024400, Prupe.5G041500, Prupe.5G051000, Prupe.5G062200, Prupe.5G065700, Prupe.5G074600, Prupe.5G080800, Prupe.5G092100, Prupe.5G092400, Prupe.5G104700, Prupe.5G112200, Prupe.5G114200, Prupe.5G116000, Prupe.5G131600, Prupe.5G132200, Prupe.5G137800,
Prupe.5G141100, Prupe.5G143400, Prupe.5G151400, Prupe.5G155800, Prupe.5G156700, Prupe.5G164100, Prupe.5G164500, Prupe.5G169200, Prupe.5G171100, Prupe.5G189000, Prupe.5G190000, Prupe.5G192800, Prupe.5G194000, Prupe.5G208500, Prupe.5G208600, Prupe.5G211400, Prupe.5G214600, Prupe.5G219200, Prupe.5G219900, Prupe.5G226200, Prupe.6G000700, Prupe.6G016000, Prupe.6G017200, Prupe.6G030200, Prupe.6G030400,
Prupe.6G032500, Prupe.6G038200, Prupe.6G044800, Prupe.6G055500, Prupe.6G060100, Prupe.6G065300, Prupe.6G068500, Prupe.6G075000, Prupe.6G076300, Prupe.6G083700, Prupe.6G087500, Prupe.6G088100, Prupe.6G091700, Prupe.6G098600, Prupe.6G099500, Prupe.6G105300, Prupe.6G117400, Prupe.6G123400, Prupe.6G133800, Prupe.6G134800, Prupe.6G138100, Prupe.6G145500, Prupe.6G158100, Prupe.6G159100, Prupe.6G174000,
Prupe.6G175100, Prupe.6G175200, Prupe.6G184500, Prupe.6G186900, Prupe.6G189200, Prupe.6G198300, Prupe.6G201300, Prupe.6G207900, Prupe.6G209700, Prupe.6G209800, Prupe.6G232800, Prupe.6G237900, Prupe.6G252700, Prupe.6G254600, Prupe.6G259400, Prupe.6G259700, Prupe.6G262500, Prupe.6G275600, Prupe.6G281400, Prupe.6G281500, Prupe.6G289400, Prupe.6G292300, Prupe.6G295500, Prupe.6G297000, Prupe.6G307800,
Prupe.6G313500, Prupe.6G319200, Prupe.6G322200, Prupe.6G327100, Prupe.6G339100, Prupe.6G339200, Prupe.6G341200, Prupe.6G341400, Prupe.6G342300, Prupe.6G343800, Prupe.6G347900, Prupe.6G348000, Prupe.6G349900, Prupe.6G350100, Prupe.6G351400, Prupe.6G352400, Prupe.7G000400, Prupe.7G009500, Prupe.7G010000, Prupe.7G010200, Prupe.7G012000, Prupe.7G013600, Prupe.7G025900, Prupe.7G028100, Prupe.7G029900,
Prupe.7G031900, Prupe.7G036000, Prupe.7G037700, Prupe.7G044600, Prupe.7G060600, Prupe.7G063200, Prupe.7G063400, Prupe.7G085000, Prupe.7G085200, Prupe.7G086000, Prupe.7G092500, Prupe.7G104600, Prupe.7G106500, Prupe.7G108300, Prupe.7G109900, Prupe.7G113700, Prupe.7G120100, Prupe.7G127900, Prupe.7G129900, Prupe.7G134200, Prupe.7G135700, Prupe.7G136300, Prupe.7G141500, Prupe.7G149300, Prupe.7G151700,
Prupe.7G164200, Prupe.7G165500, Prupe.7G165600, Prupe.7G166000, Prupe.7G175200, Prupe.7G177100, Prupe.7G185700, Prupe.7G186500, Prupe.7G187800, Prupe.7G192200, Prupe.7G196100, Prupe.7G199900, Prupe.7G204000, Prupe.7G211300, Prupe.7G224300, Prupe.7G224500, Prupe.7G232300, Prupe.7G232400, Prupe.7G236700, Prupe.7G237200, Prupe.7G238700, Prupe.7G245700, Prupe.7G246300, Prupe.7G252600, Prupe.7G255700,
Prupe.7G265700, Prupe.8G003100, Prupe.8G016200, Prupe.8G019400, Prupe.8G025300, Prupe.8G027400, Prupe.8G029200, Prupe.8G033500, Prupe.8G037700, Prupe.8G043800, Prupe.8G049000, Prupe.8G053600, Prupe.8G066000, Prupe.8G066600, Prupe.8G068300, Prupe.8G069200, Prupe.8G074500, Prupe.8G075500, Prupe.8G089100, Prupe.8G091900, Prupe.8G100100, Prupe.8G107000, Prupe.8G107200, Prupe.8G107700, Prupe.8G121600,
Prupe.8G132300, Prupe.8G133400, Prupe.8G138800, Prupe.8G140500, Prupe.8G144000, Prupe.8G145800, Prupe.8G147900, Prupe.8G148400, Prupe.8G162100, Prupe.8G163700, Prupe.8G169600, Prupe.8G175500, Prupe.8G185000, Prupe.8G185600, Prupe.8G195300, Prupe.8G195600, Prupe.8G195700, Prupe.8G201100, Prupe.8G202400, Prupe.8G213800, Prupe.8G215000, Prupe.8G217400, Prupe.8G219000, Prupe.8G225100, Prupe.8G229800,
Prupe.8G237200, Prupe.8G250300, Prupe.8G259600, Prupe.8G260900, Prupe.I002300, Prupe.I005400

Regulon: Prupe.4G075400 targets
